Response to heavy metals

Organism: Aegilops tauschii
Source: Plant Reactome R-ATA-9618278; GO: response to abiotic stimulus (GO:0009628)

Inferred computationally, by protein orthology, from the curated rice pathway; names of forms and residue numbers follow that pathway's proteins.

Part of: Responses to stimuli: abiotic stimuli and stresses
Child pathways:
- Arsenic uptake and detoxification
- Response to Aluminum stress

Participating genes (sub-pathways included) (20): AET2Gv21024500, AET3Gv20762800, AET3Gv20848600, AET4Gv20787600, AET5Gv20253500, AET5Gv20912400, AET5Gv21143500, AET7Gv20813500, LOC109732232, LOC109736314, LOC109749564, LOC109753385, LOC109754140, LOC109757065, LOC109757440, LOC109763301, LOC109771659, LOC109779398, LOC109783522, LOC109783663